Sulfur relay system - Microaceticoccus formicicus
KEGG pathway mfom04122
Organism: Microaceticoccus formicicus (Prokaryotes > Bacteria > other Bacillota > Microaceticoccus)
The steps and any description are KEGG's general ones. This genome's genes are matched to them by orthology.
Only part of this genome's gene assignments is listed here.
Class: Genetic Information Processing > Folding, sorting and degradation

## Genes
  mnmA (VZL98_05240): tRNA-uridine 2-sulfurtransferase [K00566; EC 2.8.1.13]
  thiI (VZL98_03895): tRNA uracil 4-sulfurtransferase [K03151; EC 2.8.1.4]
  moaC (VZL98_08380): cyclic pyranopterin monophosphate synthase [K03637; EC 4.6.1.17]
  moaA (VZL98_08375): GTP 3',8-cyclase [K03639; EC 4.1.99.22]
  VZL98_07685: sulfurtransferase TusA family protein [K04085; EC 2.8.1.-]
